Lysosome - Microplitis demolitor
KEGG pathway mdl04142
Organism: Microplitis demolitor (Eukaryotes > Animals > Insects > Hymenoptera)
The steps and any description are KEGG's general ones. This genome's genes are matched to them by orthology.
Class: Cellular Processes > Transport and catabolism

Genes:
Chc (103570469): clathrin heavy chain [K04646]
AP-2alpha (103570459): AP-2 complex subunit alpha [K11824]
AP-2mu (103579249): AP-2 complex subunit mu [K11826]
AP-2sigma (103571828): AP-2 complex subunit sigma [K11827]
garnet (103579139): AP-3 complex subunit delta-1 isoform X1 [K12396]
rb (103568602): AP-3 complex subunit beta-2 [K12397]
carmine (103571962): AP-3 complex subunit mu-1 [K12398]
or (103576369): AP-3 complex subunit sigma-2 [K12399]
Blos1 (103571575): biogenesis of lysosome-related organelles complex 1 subunit 1 [K20185]
Blos2 (103577036): biogenesis of lysosome-related organelles complex 1 subunit 2 [K16750]
103568834: uncharacterized protein LOC103568834 [K20186]
Blos4 (103580545): biogenesis of lysosome-related organelles complex 1 subunit 4 [K08366]
Muted (103568225): biogenesis of lysosome-related organelles complex 1 subunit 5 [K20187]
103578503: biogenesis of lysosome-related organelles complex 1 subunit 6 [K20188]
Snapin (103572788): SNAPIN protein homolog [K20002]
Dysb (103573675): dysbindin protein homolog [K20189]
Snap29 (103571849): synaptosomal-associated protein 29 [K08509]
Syx17 (103575760): syntaxin-17 [K08491]
103573724: sulfatase-modifying factor 1 [K13444; EC 1.8.3.7]
Gnptab (103578445): N-acetylglucosamine-1-phosphotransferase subunits alpha/beta [K08239; EC 2.7.8.17]
Lerp (103573337): cation-independent mannose-6-phosphate receptor [K06564]
103568242: sensory neuron membrane protein 1 [K12384]
AP-1gamma (103572119): AP-1 complex subunit gamma-1 isoform X1 [K12391]
AP-1-2beta (103571959): AP-1 complex subunit beta-1 [K12392]
AP-1mu (103580769): AP-1 complex subunit mu-1 [K12393]
AP-1sigma (103573247): AP-1 complex subunit sigma-2 isoform X1 [K12394]
SPG11 (103568576): spatacsin [K19026]
Sptz (103573219): zinc finger FYVE domain-containing protein 26 homolog [K19027]
Cln3 (103574286): battenin isoform X1 [K12389]
Vps29 (103570924): vacuolar protein sorting-associated protein 29 [K18467]
Vps35 (103578915): vacuolar protein sorting-associated protein 35 isoform X1 [K18468]
Vps26 (103579462): vacuolar protein sorting-associated protein 26B-like [K18466]
Rab7 (103579406): ras-related protein Rab-7a [K07897; EC 3.6.5.2]
Plekhm1 (103575570): pleckstrin homology domain-containing family M member 1 [K23282]
103575260: V-type proton ATPase catalytic subunit [K02145; EC 7.1.2.2]
Vha55 (103571838): V-type proton ATPase subunit [K02147]
Vha44 (103579810): V-type proton ATPase subunit [K02148]
